EMBL GEMs Bordetella bronchiseptica 253: genome-scale metabolic model of Bordetella bronchiseptica 253
Built automatically with CarveMe from the RefSeq genome (Machado et al. 2018, PMID 30192979).

The model has 1746 reactions, 1245 metabolites and 1034 genes. Metabolites by compartment: cytosol 887, periplasm 202, extracellular space 156.
The model file names no subsystems; reactions are grouped by the subsystem or pathway that their identifiers have in BiGG, VMH, KEGG or MetaCyc, so a group may be only a fragment of its pathway.

Subsystems (reactions, genes):
- Exchange and demand reactions: 158, 0
- Transport, Inner Membrane: 135, 129
- Cofactor and Prosthetic Group Biosynthesis: 133, 122
- Glycerophospholipid metabolism: 128, 21
- Cell Envelope Biosynthesis: 107, 48
- Alternate Carbon Metabolism: 86, 97
- Nucleotide Salvage Pathway: 84, 54
- Transport, Outer Membrane Porin: 72, 4
- Transport: 64, 81
- Membrane Lipid Metabolism: 54, 44
- Inorganic Ion Transport and Metabolism: 43, 42
- Lipopolysaccharide Biosynthesis / Recycling: 42, 33
- Arginine and proline metabolism: 39, 44
- Murein Recycling: 31, 19
- Transport, extracellular: 29, 19
- Transport, Outer Membrane: 26, 8
- Purine and Pyrimidine Biosynthesis: 25, 25
- Oxidative Phosphorylation: 25, 31
- PHAs Metabolism: 24, 2
- Tyrosine, Tryptophan, and Phenylalanine Metabolism: 21, 31
- Valine, leucine, and isoleucine metabolism: 19, 31
- Reactions with no subsystem: 19, 16
- Glycolysis / Gluconeogenesis: 18, 23
- Histidine metabolism: 16, 17
- Methionine Metabolism: 14, 14
- Folate Metabolism: 14, 14
- Threonine and Lysine Metabolism: 13, 21
- Lysine metabolism: 12, 7
- Cysteine Metabolism: 12, 14
- Membrane Metabolism: 12, 1
- Aromatic Compounds Degradation, B Ketoadipate pathway: 11, 12
- Pyruvate metabolism: 11, 15
- Citric Acid Cycle: 11, 17
- Murein Biosynthesis: 11, 9
- Alanine and Aspartate Metabolism: 9, 14
- Amino acids and related molecules: 9, 5
- Nitrogen metabolism: 8, 10
- 4 hydroxyphenylacetate catabolism: 7, 7
- Tyrosine metabolism: 7, 7
- Aromatic Compound degradation: 7, 3
- Pentose phosphate pathway: 7, 6
- Glutamate metabolism: 7, 7
- Anaplerotic Reactions: 7, 8
- Lipids: 6, 4
- Vitamins and Cofactor Biosynthesis: 6, 4
- Carbohydrates and related molecules: 6, 4
- Glycine and Serine Metabolism: 6, 15
- Methylglyoxal Metabolism: 5, 10
- Valine, leucine and isoleucine degradation: 5, 5
- Amino Acid Metabolism: 4, 6
- Glyoxylate Metabolism: 4, 4
- Glycine, serine, alanine, and threonine metabolism: 4, 4
- Fatty Acid Degradation: 3, 6
- Propanoate metabolism: 3, 4
- Butanoate metabolism: 3, 3
- Nucleotides and nucleic acids: 3, 0
- Lysine biosynthesis: 3, 2
- TCA cycle: 3, 6
- Sulfur metabolism: 3, 5
- Nucleotide Metabolism: 3, 2
- Other Amino Acid Metabolism: 3, 6
- Folate biosynthesis: 3, 2
- Pyrimidine catabolism: 3, 1
- Fatty acid activation: 3, 6
- Fatty Acid Metabolism: 3, 1
- Central Metabolism: 3, 5
- Glyoxylate and dicarboxylate metabolism: 3, 8
- Purine synthesis: 2, 1
- Glycerolipid metabolism: 2, 4
- 1 2 Propanediol Catabolism: 2, 2
- Alternate Carbon and Nitrogen source, Amines and Polyamines Metabolism: 2, 1
- cyanophycin metabolism: 2, 1
- Pyrimidine metabolism: 2, 1
- Purine metabolism: 2, 0
- Riboflavin metabolism: 2, 2
- Phosphate and sulfur: 2, 0
- Energy Metabolism: 2, 1
- Glutathione metabolism: 2, 3
- Sugar Metabolism: 2, 1
- NAD Metabolism: 2, 2
- Biomass and maintenance functions: 2, 3
- Gluconeogenesis: 2, 2
- Respiration: 2, 2
- Benzoate degradation: 1, 3
- Urea cycle and metabolism of amino groups: 1, 2
- Aminosugars metabolism: 1, 0
- Thiamine metabolism: 1, 0
- Purine metabolism (De novo): 1, 2
- Stickland Reaction: 1, 1
- Redox Metabolism: 1, 1
- Ubiquinone Biosynthesis: 1, 1
- Urea cycle/amino group metabolism: 1, 1
- Other function: 1, 1
- Transport, ABC system: 1, 0
- Phenylacetyl-CoA pathway: 1, 3
- Fatty acid synthesis: 1, 0
- Fructose and mannose metabolism: 1, 1
- Methane metabolism: 1, 7
- Wood Ljungadhl Pathway: 1, 1
- Membrane bioenergetics: 1, 1
- Glycolysis: 1, 2
- Putative Transporters: 1, 0
- Terpenoid backbone biosynthesis: 1, 2
- Channel-type facilitator: 1, 3
- Polyprenyl Metabolism: 1, 1
- Inositol Metabolism: 1, 2
- Other: 1, 0
- Phenylalanine metabolism: 1, 6
- Vitamin B6 metabolism: 1, 1
- Nucleotides: 1, 2
- Glycine, serine and threonine metabolism: 1, 1
- Alanine, aspartate and glutamate metabolism: 1, 1
- Oxidoreduction of electron transfer metabolites: 1, 1
- SUCC transport: 1, 1
- Cofactor and Prosthetic Group Metabolism: 1, 5
- ATP-driven transport: 1, 10
- Tryptophan metabolism: 1, 6
- Aminosugar metabolism: 1, 1
- UREA CYCLE: 1, 7

Biomass reaction Biomass reaction: 0.000215957 10-Formyltetrahydrofolate + 0.497466 L-Alanine + 0.000215957 S-Adenosyl-L-methionine + 0.286451 L-Arginine + 0.233442 L-Asparagine + 0.233442 L-Aspartate + 52.4155 ATP + 0.00504062 Calcium + 0.00504062 Chloride + 0.000557809 Coenzyme A + 9.68419e-05 Co2+ + 0.129292 CTP + 0.000686609 Cu2+ + 0.0886878 L-Cysteine + 0.0253397 DATP + 0.0261638 DCTP + 0.0261638 DGTP + 0.0253397 DTTP + 0.000215957 Flavin adenine dinucleotide oxidized + 0.00650293 Fe2+ + 0.00756142 Fe3+ + 0.254849 L-Glutamine + 0.254849 L-Glutamate + 0.59329 Glycine + 0.208303 GTP + 47.0666 H2O + 0.0917461 L-Histidine + 0.281354 L-Isoleucine + 0.189029 Potassium + 0.436303 L-Leucine + 0.332324 L-Lysine + 0.148832 L-Methionine + 0.00840103 Magnesium + 0.000215957 5,10-Methylenetetrahydrofolate + 0.000669178 Mn2+ + 9.68419e-05 Menaquinol 8 + 0.00177318 Nicotinamide adenine dinucleotide + 0.000432883 Nicotinamide adenine dinucleotide phosphate + 0.179414 L-Phenylalanine + 0.214074 L-Proline + 0.000215957 Pyridoxal 5'-phosphate + 0.000215957 Riboflavin + 0.208977 L-Serine + 0.004201 Sulfate + 0.000215957 5,6,7,8-Tetrahydrofolate + 0.000215957 Thiamine diphosphate + 0.245675 L-Threonine + 0.0550478 L-Tryptophan + 0.133541 L-Tyrosine + 0.0968419 Undecaprenyl-diphospho-N-acetylmuramoyl-(N-acetylglucosamine)-L-ala-D-glu-meso-2,6-diaminopimeloyl-D-ala-D-ala + 0.139553 UTP + 0.409798 L-Valine + 0.000330231 Zinc => 52.2462 ADP + 52.2462 H+ + 52.242 Phosphate + 0.749462 Diphosphate